Organism: Glycine max
Source: MapMan bin assignment (MapMan store resource 533)

Genes assigned to this bin (4):
- LOC100799807 (F-box/kelch-repeat protein At1g23390)
- LOC100805691 (F-box/kelch-repeat protein At1g23390)
- LOC100814625 (F-box/kelch-repeat protein At1g23390)
- LOC100819427 (F-box/kelch-repeat protein At1g23390)

MapMan bin: Secondary metabolism > phenolics > flavonoid biosynthesis > chalcones > chalcone synthase activity > substrate(CHS) adaptor of regulatory SCF ubiquitin ligase (KFB-CHS)
Identifier: 9.2.2.2.1.2
Parent bin: Secondary metabolism > phenolics > flavonoid biosynthesis > chalcones > chalcone synthase activity
